Organism: Hondaea fermentalgiana. Proteins placed by automatic annotation (unreviewed entries).

Sub-pathway: L-homocysteine from S-adenosyl-L-homocysteine
Step 1 of 1: adenosylhomocysteinase (EC 3.13.2.1). Genes: FCC1311_004772 (A0A2R5G1S2)
  S-adenosyl-L-homocysteine + H2O = L-homocysteine + adenosine [RHEA:21708]

Pathway: L-homocysteine biosynthesis (amino-acid biosynthesis) in Hondaea fermentalgiana.
